Arginine biosynthesis in SAR86 cluster bacterium

Genome GCA_023703515.1 (Gammaproteobacteria); 4 of 12 orthologous groups present.

- ArgD, Acetylornithine aminotransferase (COG4992; EC 2.6.1.11;EC 2.6.1.17): M9B40_01325 (URQ63429.1, 427 aa)
  N(2)-acetyl-L-ornithine + 2-oxoglutarate = N-acetyl-L-glutamate 5-semialdehyde + L-glutamate; N-succinyl-(2S,6S)-2,6-diaminopimelate + 2-oxoglutarate = (S)-2-succinylamino-6-oxoheptanedioate + L-glutamate
- ArgE, Acetylornithine deacetylase (COG0624; EC 3.5.1.16): M9B40_01220 (URQ63411.1, 376 aa)
  N(2)-acetyl-L-ornithine + H2O = L-ornithine + acetate
- CarA, Carbamoylphosphate synthase small subunit (COG0505; EC 6.3.5.5): M9B40_01235 (URQ63413.1, 363 aa)
  hydrogencarbonate + L-glutamine + 2 ATP + H2O = carbamoyl phosphate + L-glutamate + 2 ADP + phosphate + 2 H(+)
- CarB, Carbamoylphosphate synthase large subunit (COG0458; EC 6.3.5.5): M9B40_01240 (URQ63414.1, 1066 aa)
  hydrogencarbonate + L-glutamine + 2 ATP + H2O = carbamoyl phosphate + L-glutamate + 2 ADP + phosphate + 2 H(+)
Not found in this genome: ArgA (COG1246), ArgJ (COG1364), ArgB (COG0548), ArgC (COG0002), ArgD (COG0160), ArgF (COG0078), ArgG (COG0137), ArgH (COG0165)
